A KEGG organism pathway
Organism: Citrobacter sp. TSA-1 (Prokaryotes > Bacteria > Enterobacteria > Citrobacter)
Projected from a reference pathway through KEGG orthologs, so not all of it need apply to this organism.

[Reactions]
1-Hydroxymethylnaphthalene => 1-Naphthaldehyde. 1-Hydroxymethylnaphthalene + NAD+ <=> 1-Naphthaldehyde + NADH + H+ (R06917, EC 1.1.1.1). Catalysed by alcohol dehydrogenase: fucO (HF677_022835); S-(hydroxymethyl)glutathione dehydrogenase / alcohol dehydrogenase: HF677_011430; acetaldehyde dehydrogenase / alcohol dehydrogenase: adhE (HF677_010830); alcohol dehydrogenase: yiaY (HF677_000680), fucO (HF677_022835).
(2-Naphthyl)methanol => 2-Naphthaldehyde. (2-Naphthyl)methanol + NAD+ <=> 2-Naphthaldehyde + NADH + H+ (R06927, EC 1.1.1.1). Catalysed by alcohol dehydrogenase: fucO; S-(hydroxymethyl)glutathione dehydrogenase / alcohol dehydrogenase: HF677_011430; acetaldehyde dehydrogenase / alcohol dehydrogenase: adhE; alcohol dehydrogenase: yiaY, fucO.

This pathway is Naphthalene degradation - Citrobacter sp. TSA-1.
KEGG pathway cib00626
Class: Metabolism > Xenobiotics biodegradation and metabolism
